Bacterial chemotaxis - Thermovirga lienii
KEGG pathway tli02030
Organism: Thermovirga lienii (Prokaryotes > Bacteria > Synergistota > Thermovirga)
The steps and any description are KEGG's general ones. This genome's genes are matched to them by orthology.
Class: Cellular Processes > Cell motility

Chemotaxis is the process by which cells sense chemical gradients in their environment and then move towards more favorable conditions. In chemotaxis, events at the receptors control autophosphorylation of the CheA histidine kinase, and the phosphohistidine is the substrate for the response regulator CheY, which catalyzes the transfer of the phosphoryl group to a conserved aspartate. The resulting CheY-P can interact with the switch mechanism in the motor. This interaction causes a change in behavior, such as in direction or speed of rotation of flagella.

Interactions and regulation (reference wiring, genes placed by orthology):
  Tlie_0084 [cheA] activates Tlie_0097 [cheY], Tlie_0118 [cheB] and Tlie_0136 [cheV] by phosphorylation.
  Tlie_0118 [cheB] activates and inhibits Tlie_0120 [mcp] group (Tlie_0120 [mcp], Tlie_0165 [mcp], Tlie_0106 [mcp], Tlie_1846 [mcp]) by demethylation.
  Tlie_0120 [mcp] group activates the complex of Tlie_0123 [cheW] + Tlie_0084 [cheA].
  Tlie_0097 [cheY] acts indirectly on the complex of Tlie_0092 [fliN] + Tlie_0105 [fliM] + Tlie_0075 [fliG].
  Tlie_0097 [cheY] dissociates from Tlie_0117 [cheC].
  Tlie_0117 [cheC] binds Tlie_0116 [cheD].
  Tlie_0116 [cheD] activates Tlie_0120 [mcp] group.
  The complex of Tlie_0092 [fliN] + Tlie_0105 [fliM] + Tlie_0075 [fliG] acts indirectly on the complex of Tlie_0086 [motA] + Tlie_0082 [motB].
  Tlie_0093 [cheR] activates and inhibits Tlie_0120 [mcp] group by methylation.
  Tlie_0099 [cheX] inhibits Tlie_0097 [cheY] by dephosphorylation.
  Tlie_0092 [fliN] inhibits Tlie_0097 [cheY] by dephosphorylation.

Genes:
  Tlie_0120: methyl-accepting chemotaxis sensory transducer with Cache sensor [K03406]
  Tlie_0165: methyl-accepting chemotaxis sensory transducer with Cache sensor [K03406]
  Tlie_0106: methyl-accepting chemotaxis sensory transducer with Cache sensor [K03406]
  Tlie_1846: methyl-accepting chemotaxis sensory transducer [K03406]
  Tlie_0084: CheA signal transduction histidine kinase [K03407; EC 2.7.13.3]
  Tlie_0123: CheW protein [K03408]
  Tlie_0097: response regulator receiver protein [K03413]
  Tlie_0117: CheC, inhibitor of MCP methylation [K03410]
  Tlie_0099: CheC domain protein [K03409]
  Tlie_0118: response regulator receiver modulated CheB methylesterase [K03412; EC 3.1.1.61, 3.5.1.44]
  Tlie_0136: CheW protein [K03415]
  Tlie_0116: CheD [K03411; EC 3.5.1.44]
  Tlie_0093: MCP methyltransferase, CheR-type [K00575; EC 2.1.1.80]
  Tlie_0075: flagellar motor switch protein FliG [K02410]
  Tlie_0105: flagellar motor switch protein FliM [K02416]
  Tlie_0092: flagellar motor switch protein FliN [K02417]
  Tlie_0086: MotA/TolQ/ExbB proton channel [K02556]
  Tlie_0082: OmpA/MotB domain protein [K02557]
